EIF5A hypusination in Sapajus apella

Class: Protein modification. Proteins placed by automatic annotation (unreviewed entries).

Member: deoxyhypusine monooxygenase (EC 1.14.99.29). Genes: DOHH (A0A6J3FQX7)
  [eIF5A protein]-deoxyhypusine + AH2 + O2 = [eIF5A protein]-hypusine + A + H2O [RHEA:14101]
